Pathway: ABC transporters - Dickeya chrysanthemi
KEGG pathway dze02010
Organism: Dickeya chrysanthemi (Prokaryotes > Bacteria > Enterobacteria > Dickeya)
Genes are placed on KEGG's reference pathway by orthology. The organism may not use every step.
Only part of this genome's gene assignments is listed here.
Class: Environmental Information Processing > Membrane transport

Interactions and regulation (reference wiring, genes placed by orthology):
* Key: -> activation, -| inhibition, => induced expression, =| repressed expression, --- binding, -+- dissociation, ..> indirect effect, -/- lost interaction, ... state change.
* Sulfate/Thiosulfate is linked to the complex of Dd1591_1047 [cysA] + Dd1591_1046 [cysW] + Dd1591_1045 [cysU] (relation type not given)
* Orthophosphate is linked to the complex of Dd1591_1239 [pstB]/Dd1591_4211 [pstB] + Dd1591_1238 [pstA]/Dd1591_4210 [pstA] + Dd1591_1237 [pstC]/Dd1591_4209 [pstC] + Dd1591_3104 [pstS]/Dd1591_4208 [pstS] (relation type not given)
* Nitrate/Nitrite/Cyanate is linked to the complex of Dd1591_1440 [nrtC] + Dd1591_1439 [nrtB] + Dd1591_1438 [nrtA] (relation type not given)
* L-Lysine/L-Arginine/L-Ornithine is linked to the complex of Dd1591_1449 [argT]/Dd1591_3328 [argT] + Dd1591_1377 [hisQ] + Dd1591_1378 [hisM] + Dd1591_1379 [hisP] (relation type not given)
* L-Glutamine is linked to the complex of Dd1591_2490 [glnQ] + Dd1591_2489 [glnP] + Dd1591_2488 [glnH] (relation type not given)
* Orthophosphoric monoester is linked to the complex of Dd1591_2683 [phnC] + Dd1591_2680 [phnE]/Dd1591_2681 [phnE] + Dd1591_2682 [phnD] (relation type not given)
* L-Histidine is linked to the complex of Dd1591_1379 [hisP] + Dd1591_1377 [hisQ] + Dd1591_1378 [hisM] + Dd1591_1376 [hisJ] (relation type not given)
* Alkanesulfonate is linked to the complex of Dd1591_1672 [ssuB]/Dd1591_2625 [ssuB] + Dd1591_1673 [ssuC]/Dd1591_2624 [ssuC]/Dd1591_2642 [ssuC] + Dd1591_1675 [ssuA]/Dd1591_2623 [ssuA]/Dd1591_2638 [ssuA] (relation type not given)
* L-Arginine is linked to the complex of Dd1591_2376 [artP] + Dd1591_2378 [artQ] + Dd1591_2379 [artM] + Dd1591_2377 [artI] + Dd1591_2380 [artJ] (relation type not given)
* L-Glutamate/L-Aspartate is linked to the complex of Dd1591_2956 [gltL] + Dd1591_2954 [gltJ] + Dd1591_2955 [gltK] + Dd1591_2953 [gltI] (relation type not given)
* Octopine/Nopaline is linked to the complex of Dd1591_1259 [occP] + Dd1591_1257 [occQ] + Dd1591_1258 [occM] + Dd1591_1256 [occT] (relation type not given)
* Thiamine is linked to the complex of Dd1591_0582 [thiQ] + Dd1591_0583 [thiP] + Dd1591_0584 [thiB] (relation type not given)
* Fe3+ is linked to the complex of Dd1591_1019 [afuC]/Dd1591_2519 [afuC] + Dd1591_1018 [afuB]/Dd1591_2520 [afuB] + Dd1591_2521 [afuA] (relation type not given)
* Molybdate is linked to the complex of Dd1591_2885 [modF] + Dd1591_2880 [modC] + Dd1591_2881 [modB] + Dd1591_2882 [modA] (relation type not given)
* L-Cystine is linked to the complex of Dd1591_3856 [tcyB] + Dd1591_3855 [tcyA] (relation type not given)
* L-Amino acid is linked to the complex of Dd1591_3860 [aapP] + Dd1591_3859 [aapM] + Dd1591_3858 [aapQ] + Dd1591_3857 [aapJ] (relation type not given)
* Lipoprotein is linked to the complex of Dd1591_1649 [lolD] + Dd1591_1648 [lolC_E_F]/Dd1591_1650 [lolC_E_F] (relation type not given)
* Putrescine is linked to the complex of Dd1591_2383 [potI] + Dd1591_2385 [potG] + Dd1591_2386 [potF] + Dd1591_2384 [potH] (relation type not given)
* S-Methyl-L-cysteine is linked to the complex of Dd1591_0174 [yxeO] + Dd1591_0173 [yxeN] + Dd1591_0172 [yxeM] (relation type not given)
* Lipopolysaccharide is linked to the complex of Dd1591_3814 [lptB] + Dd1591_3718 [lptG] + Dd1591_3719 [lptF] (relation type not given)
* Maltose/Maltodextrin is linked to Dd1591_0662 [malK]/Dd1591_1275 [malK]/Dd1591_3243 [malK] (relation type not given)
* Betaine/Choline/L-Proline is linked to the complex of Dd1591_0865 [proV] + Dd1591_0864 [proW] + Dd1591_0863 [proX] (relation type not given)
* Galactose oligosaccharide/Cyclomaltodextrin/Maltodextrin is linked to the complex of Dd1591_0662 [malK]/Dd1591_1275 [malK]/Dd1591_3243 [malK] + Dd1591_1278 [ganQ] + Dd1591_1277 [ganP] + Dd1591_1276 [cycB] (relation type not given)
* L-Valine/L-Leucine/L-Isoleucine is linked to the complex of Dd1591_4055 [livF] + Dd1591_4056 [livG] + Dd1591_4057 [livM] + Dd1591_4058 [livH] + Dd1591_4059 [livK] (relation type not given)
* Mannitol/D-Sorbitol is linked to Dd1591_0662 [malK]/Dd1591_1275 [malK]/Dd1591_3243 [malK] (relation type not given)
* D-Methionine is linked to the complex of Dd1591_0847 [metN]/Dd1591_2398 [metN]/Dd1591_2630 [metN] + Dd1591_0846 [metI]/Dd1591_2397 [metI]/Dd1591_2629 [metI] + Dd1591_0845 [metQ]/Dd1591_2399 [metQ]/Dd1591_2631 [metQ] (relation type not given)
* Urea is linked to the complex of Dd1591_2742 [urtE] + Dd1591_2743 [urtD] + Dd1591_2744 [urtC] + Dd1591_2745 [urtB] + Dd1591_2746 [urtA] (relation type not given)
* Pectate/D-Galacturonate is linked to the complex of Dd1591_1967 [togA] + Dd1591_1968 [togN] + Dd1591_1969 [togM] + Dd1591_0825 [togB]/Dd1591_1966 [togB] (relation type not given)
* Digalacturonate is linked to the complex of Dd1591_0664 [aguG] + Dd1591_0663 [aguF] + Dd1591_0659 [aguE] (relation type not given)
* Oligopeptide is linked to the complex of Dd1591_2191 [oppF] + Dd1591_2192 [oppD] + Dd1591_2193 [oppC] + Dd1591_2194 [oppB] + Dd1591_1731 [oppA]/Dd1591_1770 [oppA]/Dd1591_2195 [oppA] (relation type not given)
* Dipeptide/Heme/5-Aminolevulinate is linked to the complex of Dd1591_4094 [dppF] + Dd1591_4095 [dppD] + Dd1591_4096 [dppC] + Dd1591_4097 [dppB] + Dd1591_2505 [dppA]/Dd1591_4098 [dppA] (relation type not given)
* alpha,alpha-Trehalose/Maltose is linked to Dd1591_0662 [malK]/Dd1591_1275 [malK]/Dd1591_3243 [malK] (relation type not given)
* Glutathione is linked to the complex of Dd1591_3970 [gsiA] + Dd1591_3973 [gsiD] + Dd1591_3972 [gsiC] + Dd1591_3971 [gsiB] (relation type not given)
* Nickel(2+) is linked to the complex of Dd1591_2757 [nikE] + Dd1591_2758 [nikD] + Dd1591_2759 [nikC] + Dd1591_2760 [nikB] + Dd1591_2761 [nikA] (relation type not given)
* Phospholipid is linked to the complex of Dd1591_3808 [mlaF] + Dd1591_3807 [mlaE] + Dd1591_3805 [mlaC] + Dd1591_3806 [mlaD] + Dd1591_3804 [mlaB] (relation type not given)
* Vitamin B12 is linked to the complex of Dd1591_1656 [btuD] + Dd1591_1654 [btuC] + Dd1591_1039 [btuF] (relation type not given)
* Coelichelin/Fe-enterobactin is linked to the complex of Dd1591_1328 [fepB] + Dd1591_1326 [fepD] + Dd1591_1324 [fepC] + Dd1591_1325 [fepG] (relation type not given)
* Zinc cation is linked to the complex of Dd1591_2252 [znuC] + Dd1591_2253 [znuB] + Dd1591_2251 [znuA] (relation type not given)
* Fe2+/Manganese is linked to the complex of Dd1591_2601 [sitB] + Dd1591_2603 [sitD] + Dd1591_2602 [sitC] + Dd1591_2600 [sitA] (relation type not given)
* L-Arabinose is linked to the complex of Dd1591_2148 [araG] + Dd1591_2147 [araH] + Dd1591_2149 [araF] (relation type not given)
* Methyl beta-D-galactoside is linked to the complex of Dd1591_2996 [mglA] + Dd1591_2997 [mglC] + Dd1591_2995 [mglB] (relation type not given)
* D-Xylose is linked to the complex of Dd1591_0062 [xylG] + Dd1591_0063 [xylH] + Dd1591_0061 [xylF] (relation type not given)
* AI-2/D-Ribose/D-Xylose is linked to the complex of Dd1591_4174 [rbsA] + Dd1591_4173 [rbsC] + Dd1591_4172 [rbsB] (relation type not given)
* D-Galactofuranose is linked to the complex of Dd1591_0970 [ytfQ] + Dd1591_0969 [ytfR] + Dd1591_0967 [ytfT]/Dd1591_0968 [ytfT] (relation type not given)
* Erythritol is linked to the complex of Dd1591_3638 [eryE] + Dd1591_3637 [eryF] + Dd1591_3640 [eryG] (relation type not given)
* sn-Glycerol 3-phosphate is linked to the complex of Dd1591_3385 [ugpC]/Dd1591_4042 [ugpC] + Dd1591_3383 [ugpE]/Dd1591_4043 [ugpE] + Dd1591_3382 [ugpA]/Dd1591_4044 [ugpA] + Dd1591_3386 [ugpB]/Dd1591_4045 [ugpB] (relation type not given)
* myo-Inositol is linked to the complex of Dd1591_3337 [iatA] + Dd1591_3336 [iatP] + Dd1591_3338 [ibpA] (relation type not given)
* Inositol 1-phosphate is linked to the complex of Dd1591_4123 [inoK] + Dd1591_4124 [inoG] + Dd1591_4125 [inoF] + Dd1591_4126 [inoE] (relation type not given)

Genes:
* Dd1591_4056: ABC transporter related [K01995]
* Dd1591_4055: ABC transporter related [K01996]
* Dd1591_4058: inner-membrane translocator [K01997]
* Dd1591_4057: inner-membrane translocator [K01998]
* Dd1591_4059: Extracellular ligand-binding receptor [K01999]
* Dd1591_0865: glycine betaine\/L-proline ABC transporter, ATPase subunit [K02000; EC 7.6.2.9]
* Dd1591_0864: binding-protein-dependent transport systems inner membrane component [K02001]
* Dd1591_0863: Substrate-binding region of ABC-type glycine betaine transport system [K02002]
* Dd1591_1019: ABC transporter related [K02010; EC 7.2.2.7]
* Dd1591_2519: ABC transporter related [K02010; EC 7.2.2.7]
* Dd1591_1018: binding-protein-dependent transport systems inner membrane component [K02011]
* Dd1591_2520: binding-protein-dependent transport systems inner membrane component [K02011]
* Dd1591_2521: extracellular solute-binding protein family 1 [K02012]
* Dd1591_2880: molybdate ABC transporter, ATPase subunit [K02017; EC 7.3.2.5]
* Dd1591_2881: molybdate ABC transporter, inner membrane subunit [K02018]
* Dd1591_2882: molybdenum ABC transporter, periplasmic molybdate-binding protein [K02020]
* Dd1591_1239: phosphate ABC transporter, ATPase subunit [K02036; EC 7.3.2.1]
* Dd1591_4211: phosphate ABC transporter, ATPase subunit [K02036; EC 7.3.2.1]
* Dd1591_1237: binding-protein-dependent transport systems inner membrane component [K02037]
* Dd1591_4209: phosphate ABC transporter, inner membrane subunit PstC [K02037]
* Dd1591_1238: phosphate ABC transporter, inner membrane subunit PstA [K02038]
* Dd1591_4210: phosphate ABC transporter, inner membrane subunit PstA [K02038]
* Dd1591_3104: phosphate binding protein [K02040]
* Dd1591_4208: phosphate ABC transporter, periplasmic phosphate-binding protein [K02040]
* Dd1591_2683: phosphonate ABC transporter, ATPase subunit [K02041; EC 7.3.2.2]
* Dd1591_2680: phosphonate ABC transporter, inner membrane subunit [K02042]
* Dd1591_2681: phosphonate ABC transporter, inner membrane subunit [K02042]
* Dd1591_2682: phosphonate ABC transporter, periplasmic phosphonate binding protein [K02044]
* Dd1591_1047: sulfate ABC transporter, ATPase subunit [K02045; EC 7.3.2.3]
* Dd1591_1045: sulfate ABC transporter, inner membrane subunit CysT [K02046]
* Dd1591_1046: sulfate ABC transporter, inner membrane subunit CysW [K02047]
* Dd1591_0582: ABC transporter, ATPase subunit, ThiQ subfamily [K02062; EC 7.6.2.15]
* Dd1591_0583: thiamine ABC transporter, inner membrane subunit [K02063]
* Dd1591_0584: thiamine ABC transporter, periplasmic binding protein [K02064]
* Dd1591_3808: ABC transporter related [K02065]
* Dd1591_3807: protein of unknown function DUF140 [K02066]
* Dd1591_3806: Mammalian cell entry related domain protein [K02067]
* Dd1591_0847: D-methionine ABC transporter, ATPase subunit [K02071]
* Dd1591_2398: ABC transporter related [K02071]
* Dd1591_2630: ABC transporter related [K02071]
* Dd1591_0846: binding-protein-dependent transport systems inner membrane component [K02072]
* Dd1591_2397: binding-protein-dependent transport systems inner membrane component [K02072]
* Dd1591_2629: binding-protein-dependent transport systems inner membrane component [K02072]
* Dd1591_0845: lipoprotein, YaeC family [K02073]
* Dd1591_2399: NLPA lipoprotein [K02073]
* Dd1591_2631: NLPA lipoprotein [K02073]
* Dd1591_3855: extracellular solute-binding protein family 3 [K02424]
* Dd1591_3285: ABC transporter domain protein [K02471]
* Dd1591_2885: ABC transporter related [K05776]
* Dd1591_3386: extracellular solute-binding protein family 1 [K05813]
* Dd1591_4045: extracellular solute-binding protein family 1 [K05813]
* Dd1591_3382: binding-protein-dependent transport systems inner membrane component [K05814]
* Dd1591_4044: binding-protein-dependent transport systems inner membrane component [K05814]
* Dd1591_3383: binding-protein-dependent transport systems inner membrane component [K05815]
* Dd1591_4043: binding-protein-dependent transport systems inner membrane component [K05815]
* Dd1591_3385: ABC transporter related [K05816; EC 7.6.2.10]
* Dd1591_4042: ABC transporter related [K05816; EC 7.6.2.10]
* Dd1591_1654: transport system permease protein [K06073]
* Dd1591_1656: ABC transporter related [K06074; EC 7.6.2.8]
* Dd1591_4175: RbsD or FucU transport [K06726; EC 5.4.99.62]
* Dd1591_1039: periplasmic binding protein [K06858]
* Dd1591_3814: ABC transporter related [K06861; EC 7.5.2.5]
* Dd1591_3719: permease YjgP\/YjgQ family protein [K07091]
* Dd1591_3804: anti-sigma-factor antagonist [K07122]
* Dd1591_3805: toluene tolerance family protein [K07323]
* Dd1591_1648: lipoprotein releasing system, transmembrane protein, LolC\/E family [K09808]
* Dd1591_1650: lipoprotein releasing system, transmembrane protein LolE [K09808]
* Dd1591_1649: lipoprotein releasing system, ATP-binding protein [K09810; EC 7.6.2.-]
* Dd1591_4063: protein insertion ABC transporter, inner membrane subunit FtsX [K09811]
* Dd1591_4064: Type II (General) Secretory Pathway (IISP) Family protein [K09812]
* Dd1591_2251: periplasmic solute binding protein [K09815]
* Dd1591_2253: ABC-3 protein [K09816]
* Dd1591_2252: ABC transporter related [K09817; EC 7.2.2.20]
* Dd1591_3857: extracellular solute-binding protein family 3 [K09969]
* Dd1591_3858: polar amino acid ABC transporter, inner membrane subunit [K09970]
* Dd1591_3859: polar amino acid ABC transporter, inner membrane subunit [K09971]
* Dd1591_3860: ABC transporter related [K09972; EC 7.4.2.1]
* Dd1591_2380: cationic amino acid ABC transporter, periplasmic binding protein [K09996]
* Dd1591_2377: cationic amino acid ABC transporter, periplasmic binding protein [K09997]
* Dd1591_2379: polar amino acid ABC transporter, inner membrane subunit [K09998]
* Dd1591_2378: polar amino acid ABC transporter, inner membrane subunit [K09999]
* Dd1591_2376: ABC transporter related [K10000; EC 7.4.2.1]
* Dd1591_2953: extracellular solute-binding protein family 3 [K10001]
* Dd1591_2955: polar amino acid ABC transporter, inner membrane subunit [K10002]
* Dd1591_2954: polar amino acid ABC transporter, inner membrane subunit [K10003]
* Dd1591_2956: ABC transporter related [K10004; EC 7.4.2.1]
* Dd1591_3856: polar amino acid ABC transporter, inner membrane subunit [K10009]
* Dd1591_1449: extracellular solute-binding protein family 3 [K10013]
* Dd1591_3328: extracellular solute-binding protein family 3 [K10013]
* Dd1591_1376: cationic amino acid ABC transporter, periplasmic binding protein [K10014]
* Dd1591_1378: polar amino acid ABC transporter, inner membrane subunit [K10015]
* Dd1591_1377: polar amino acid ABC transporter, inner membrane subunit [K10016]
* Dd1591_1379: ABC transporter related [K10017; EC 7.4.2.1]
* Dd1591_1256: extracellular solute-binding protein family 3 [K10018]
* Dd1591_1258: polar amino acid ABC transporter, inner membrane subunit [K10019]
* Dd1591_1257: polar amino acid ABC transporter, inner membrane subunit [K10020]
* Dd1591_1259: ABC transporter related [K10021; EC 7.4.2.1]
* Dd1591_2488: extracellular solute-binding protein family 3 [K10036]
* Dd1591_2489: polar amino acid ABC transporter, inner membrane subunit [K10037]
* Dd1591_2490: ABC transporter related [K10038; EC 7.4.2.1]
* Dd1591_0662: ABC transporter related [K10111; EC 7.5.2.-]
* Dd1591_1275: ABC transporter related [K10111; EC 7.5.2.-]
* Dd1591_3243: ABC transporter related [K10111; EC 7.5.2.-]
* Dd1591_0825: extracellular solute-binding protein family 1 [K10192]
* Dd1591_1966: extracellular solute-binding protein family 1 [K10192]
* Dd1591_1969: binding-protein-dependent transport systems inner membrane component [K10193]
* Dd1591_1968: binding-protein-dependent transport systems inner membrane component [K10194]
* Dd1591_1967: ABC transporter related [K10195]
* Dd1591_4172: periplasmic binding protein\/LacI transcriptional regulator [K10439]
* Dd1591_4173: inner-membrane translocator [K10440]
* Dd1591_4174: ABC transporter related [K10441; EC 7.5.2.7]
* Dd1591_2149: periplasmic binding protein\/LacI transcriptional regulator [K10537]
* Dd1591_2147: inner-membrane translocator [K10538]
* Dd1591_2148: ABC transporter related [K10539; EC 7.5.2.12]
* Dd1591_2995: periplasmic binding protein\/LacI transcriptional regulator [K10540]
* Dd1591_2997: inner-membrane translocator [K10541]
* Dd1591_2996: ABC transporter related [K10542; EC 7.5.2.11]
* Dd1591_0061: D-xylose ABC transporter, periplasmic substrate-binding protein [K10543]
* Dd1591_0063: inner-membrane translocator [K10544]
* Dd1591_0062: D-xylose ABC transporter, ATPase subunit [K10545; EC 7.5.2.10]
* Dd1591_0969: ABC transporter related [K10820; EC 7.5.2.9]
* Dd1591_2191: oligopeptide\/dipeptide ABC transporter, ATPase subunit [K10823]
* Dd1591_2757: ABC transporter related [K10824; EC 7.2.2.11]
* Dd1591_2386: extracellular solute-binding protein family 1 [K11073]
* Dd1591_2383: binding-protein-dependent transport systems inner membrane component [K11074]
* Dd1591_2384: binding-protein-dependent transport systems inner membrane component [K11075]
* Dd1591_2385: spermidine\/putrescine ABC transporter ATPase subunit [K11076; EC 7.6.2.16]
* Dd1591_2309: lipid A ABC exporter, fused ATPase and inner membrane subunits MsbA [K11085; EC 7.5.2.6]
* Dd1591_2600: periplasmic solute binding protein [K11604]
* Dd1591_2602: ABC-3 protein [K11605]
* Dd1591_2603: ABC-3 protein [K11606]
* Dd1591_2601: ABC transporter related [K11607]
* Dd1591_3718: permease YjgP\/YjgQ family protein [K11720]
* Dd1591_2746: urea ABC transporter, urea binding protein [K11959]
* Dd1591_2745: urea ABC transporter, permease protein UrtB [K11960]
* Dd1591_2744: urea ABC transporter, permease protein UrtC [K11961]
* Dd1591_2743: urea ABC transporter, ATP-binding protein UrtD [K11962]
* Dd1591_2742: urea ABC transporter, ATP-binding protein UrtE [K11963]
* Dd1591_2505: extracellular solute-binding protein family 5 [K12368]
* Dd1591_4098: extracellular solute-binding protein family 5 [K12368]
* Dd1591_4097: binding-protein-dependent transport systems inner membrane component [K12369]
* Dd1591_4096: binding-protein-dependent transport systems inner membrane component [K12370]
* Dd1591_4095: oligopeptide\/dipeptide ABC transporter, ATPase subunit [K12371]
* Dd1591_4094: oligopeptide\/dipeptide ABC transporter, ATPase subunit [K12372]
* Dd1591_2107: type I secretion system ATPase [K12536]
* Dd1591_1077: type I secretion system ATPase [K12541]
* Dd1591_3971: extracellular solute-binding protein family 5 [K13889]
* Dd1591_3972: binding-protein-dependent transport systems inner membrane component [K13890]
* Dd1591_3973: binding-protein-dependent transport systems inner membrane component [K13891]
* Dd1591_3970: ABC transporter related [K13892]
* Dd1591_2432: extracellular solute-binding protein family 5 [K13893]
* Dd1591_2433: binding-protein-dependent transport systems inner membrane component [K13894]
* Dd1591_2434: binding-protein-dependent transport systems inner membrane component [K13895]
* Dd1591_2435: ABC transporter related [K13896]
* Dd1591_1675: aliphatic sulfonates family ABC transporter, periplsmic ligand-binding protein [K15553]
* Dd1591_2623: putative sulfate ester transporter, periplasmic binding component [K15553]
* Dd1591_2638: putative sulfate ester binding protein [K15553]
* Dd1591_1673: binding-protein-dependent transport systems inner membrane component [K15554]
* Dd1591_2624: binding-protein-dependent transport systems inner membrane component [K15554]
* Dd1591_2642: binding-protein-dependent transport systems inner membrane component [K15554]
* Dd1591_1672: ABC transporter related [K15555; EC 7.6.2.14]
* Dd1591_2625: ABC transporter related [K15555; EC 7.6.2.14]
* Dd1591_1438: nitrate-binding proteint [K15576]
* Dd1591_1439: nitrate ABC transporter, inner membrane subunit [K15577]
* Dd1591_1440: nitrate ABC transporter, ATPase subunits C and D [K15578; EC 7.3.2.4]
* Dd1591_1731: extracellular solute-binding protein family 5 [K15580]
* Dd1591_1770: extracellular solute-binding protein family 5 [K15580]
* Dd1591_2195: extracellular solute-binding protein family 5 [K15580]
* Dd1591_2194: binding-protein-dependent transport systems inner membrane component [K15581]
* Dd1591_2193: binding-protein-dependent transport systems inner membrane component [K15582]
* Dd1591_2192: oligopeptide\/dipeptide ABC transporter, ATPase subunit [K15583]
* Dd1591_2761: nickel ABC transporter, periplasmic nickel-binding protein [K15584]
* Dd1591_2760: binding-protein-dependent transport systems inner membrane component [K15585]
* Dd1591_2759: binding-protein-dependent transport systems inner membrane component [K15586]
* Dd1591_2758: ABC transporter related [K15587; EC 7.2.2.11]
* Dd1591_1276: extracellular solute-binding protein family 1 [K15770]
* Dd1591_1277: binding-protein-dependent transport systems inner membrane component [K15771]
* Dd1591_1278: binding-protein-dependent transport systems inner membrane component [K15772]
* Dd1591_2364: ABC transporter, CydDC cysteine exporter (CydDC-E) family, permease\/ATP-binding protein CydC [K16012]
* Dd1591_2363: ABC transporter, CydDC cysteine exporter (CydDC-E) family, permease\/ATP-binding protein CydD [K16013]
* Dd1591_0172: extracellular solute-binding protein family 3 [K16961]
* Dd1591_0173: polar amino acid ABC transporter, inner membrane subunit [K16962]
* Dd1591_0174: ABC transporter related [K16963]
* Dd1591_3640: periplasmic binding protein\/LacI transcriptional regulator [K17202]
* Dd1591_3637: inner-membrane translocator [K17203]
* Dd1591_3638: ABC transporter related [K17204]
* Dd1591_3338: periplasmic binding protein\/LacI transcriptional regulator [K17208]
* Dd1591_3336: inner-membrane translocator [K17209]
* Dd1591_3337: ABC transporter related [K17210]
* Dd1591_4126: extracellular solute-binding protein family 1 [K17237]
* Dd1591_4125: binding-protein-dependent transport systems inner membrane component [K17238]
* Dd1591_4124: binding-protein-dependent transport systems inner membrane component [K17239]
* Dd1591_4123: ABC transporter related [K17240]
* Dd1591_0659: extracellular solute-binding protein family 1 [K17241]
* Dd1591_0663: binding-protein-dependent transport systems inner membrane component [K17242]
* Dd1591_0664: binding-protein-dependent transport systems inner membrane component [K17243]
* Dd1591_3059: ABC transporter related [K18889]
* Dd1591_3058: ABC transporter related [K18890]
* Dd1591_1752: extracellular solute-binding protein family 5 [K19226]
* Dd1591_1751: binding-protein-dependent transport systems inner membrane component [K19227]
* Dd1591_1750: binding-protein-dependent transport systems inner membrane component [K19228]
* Dd1591_1749: oligopeptide\/dipeptide ABC transporter, ATPase subunit [K19229]
* Dd1591_1748: ABC transporter related [K19230]
* Dd1591_1044: sulfate ABC transporter, periplasmic sulfate-binding protein [K23163]
* Dd1591_1328: periplasmic binding protein [K23185]
* Dd1591_1326: transport system permease protein [K23186]
* Dd1591_1325: transport system permease protein [K23187]
* Dd1591_1324: ABC transporter related [K23188; EC 7.2.2.17, 7.2.2.-]
* Dd1591_0970: periplasmic binding protein\/LacI transcriptional regulator [K23508]
* Dd1591_0967: inner-membrane translocator [K23509]
* Dd1591_0968: inner-membrane translocator [K23509]
